A KEGG organism pathway
Organism: Gymnogyps californianus (California condor) (Eukaryotes > Animals > Birds > Accipitriformes)
Derived from the reference map by orthology, which does not show that the pathway is active here.

Genes
* TYRO3 (127017244): tyrosine-protein kinase receptor TYRO3 [K05116; EC 2.7.10.1]
* 127028706: hepatic lectin-like [K06563]
* MXRA8 (127024730): matrix remodeling-associated protein 8 isoform X1 [K24402]
* PHB1 (127026546): prohibitin 1 isoform X1 [K17080]

Name of this pathway: Virion - Flavivirus and Alphavirus - Gymnogyps californianus (California condor)
KEGG pathway gcl03264
Class: Genetic Information Processing > Information processing in viruses
